# Ubiquinone and other terpenoid-quinone biosynthesis - Zygotorulaspora mrakii
KEGG pathway zmk00130
Organism: Zygotorulaspora mrakii (Eukaryotes > Fungi > Ascomycetes > Saccharomycetes)
Derived from the reference map by orthology, which does not show that the pathway is active here.
Only part of this genome's gene assignments is listed here.
Class: Metabolism > Metabolism of cofactors and vitamins

Reactions
- 4-Hydroxybenzoate + all-trans-Polyprenyl diphosphate => 4-Hydroxy-3-polyprenylbenzoate. all-trans-Polyprenyl diphosphate + 4-Hydroxybenzoate <=> 4-Hydroxy-3-polyprenylbenzoate + Diphosphate (R05000, EC 2.5.1.39). Catalysed by 4-hydroxybenzoate polyprenyltransferase: HG535_0A07670.
- 3,4-Dihydroxy-5-polyprenylbenzoate => 3-Methoxy-4-hydroxy-5-polyprenylbenzoate. 3,4-Dihydroxy-5-polyprenylbenzoate + S-Adenosyl-L-methionine <=> 3-Methoxy-4-hydroxy-5-polyprenylbenzoate + S-Adenosyl-L-homocysteine (R08771, EC 2.1.1.114). Catalysed by polyprenyldihydroxybenzoate methyltransferase / 3-demethylubiquinol 3-O-methyltransferase: HG535_0H03280.
- 2-Methoxy-6-all-trans-polyprenyl-1,4-benzoquinol => 5-Methoxy-2-methyl-3-(all-trans-polyprenyl)benzene-1,4-diol. S-Adenosyl-L-methionine + 2-Methoxy-6-all-trans-polyprenyl-1,4-benzoquinol <=> S-Adenosyl-L-homocysteine + 5-Methoxy-2-methyl-3-(all-trans-polyprenyl)benzene-1,4-diol (R09737, EC 2.1.1.201). Catalysed by 2-methoxy-6-polyprenyl-1,4-benzoquinol methylase: HG535_0A07690.
- 2-Polyprenyl-3-methyl-5-hydroxy-6-methoxy-1,4-benzoquinone <=> Ubiquinone. 2-Polyprenyl-3-methyl-5-hydroxy-6-methoxy-1,4-benzoquinone + S-Adenosyl-L-methionine <=> Ubiquinone + S-Adenosyl-L-homocysteine (R08781, EC 2.1.1.64). Catalysed by polyprenyldihydroxybenzoate methyltransferase / 3-demethylubiquinol 3-O-methyltransferase: HG535_0H03280.
- 4-Hydroxy-3-polyprenylbenzoate => 2-Polyprenylphenol. 2-Polyprenylphenol + CO2 <=> 4-Hydroxy-3-polyprenylbenzoate (R04985, EC 4.1.1.98). Catalysed by flavin prenyltransferase: HG535_0A09020.
- 5-Methoxy-2-methyl-3-(all-trans-polyprenyl)benzene-1,4-diol => 3-Demethylubiquinol. 5-Methoxy-2-methyl-3-(all-trans-polyprenyl)benzene-1,4-diol + Reduced acceptor + Oxygen <=> 3-Demethylubiquinol + Acceptor + H2O (R12067, EC 1.14.99.60). Catalysed by 3-demethoxyubiquinol 3-hydroxylase: HG535_0C04280.
- Phylloquinone => Phylloquinol. Phylloquinone + NADH + H+ <=> Phylloquinol + NAD+ (R03816, EC 1.6.5.2). Catalysed by NAD(P)H dehydrogenase (quinone): HG535_0B04120, HG535_0C01770, HG535_0C06480.
- Links 2-Polyprenyl-3-methyl-6-methoxy-1,4-benzoquinone and 2-Polyprenyl-3-methyl-5-hydroxy-6-methoxy-1,4-benzoquinone. 2-Polyprenyl-3-methyl-6-methoxy-1,4-benzoquinone + Reduced acceptor + Oxygen <=> 2-Polyprenyl-3-methyl-5-hydroxy-6-methoxy-1,4-benzoquinone + Acceptor + H2O (R08775, EC 1.14.13.-). Catalysed by 3-demethoxyubiquinol 3-hydroxylase: HG535_0C04280.
- Menaquinone => Menaquinol. Menaquinone + H+ + NADH <=> Menaquinol + NAD+ (R02964, EC 1.6.5.2). Catalysed by NAD(P)H dehydrogenase (quinone): HG535_0B04120, HG535_0C01770, HG535_0C06480.
- L-Tyrosine => 3-(4-Hydroxyphenyl)pyruvate. L-Tyrosine + 2-Oxoglutarate <=> 3-(4-Hydroxyphenyl)pyruvate + L-Glutamate (R00734, EC 2.6.1.5, 2.6.1.57). Catalysed by aromatic amino acid aminotransferase I / 2-aminoadipate transaminase: HG535_0B02410, HG535_0F03900.
- 2-Hexaprenyl-3-methyl-5-hydroxy-6-methoxy-1,4-benzoquinone => Ubiquinone. 2-Hexaprenyl-3-methyl-5-hydroxy-6-methoxy-1,4-benzoquinone + S-Adenosyl-L-methionine <=> Ubiquinone-6 + S-Adenosyl-L-homocysteine (R02175, EC 2.1.1.64). Catalysed by polyprenyldihydroxybenzoate methyltransferase / 3-demethylubiquinol 3-O-methyltransferase: HG535_0H03280.
- S-Adenosyl-L-methionine + 3-Demethylubiquinone-9 <=> S-Adenosyl-L-homocysteine + Ubiquinone-9 (R07235, EC 2.1.1.64). Catalysed by polyprenyldihydroxybenzoate methyltransferase / 3-demethylubiquinol 3-O-methyltransferase: HG535_0H03280.
- 2-Polyprenyl-6-methoxy-1,4-benzoquinone + S-Adenosyl-L-methionine <=> 2-Polyprenyl-3-methyl-6-methoxy-1,4-benzoquinone + S-Adenosyl-L-homocysteine (R08774). Catalysed by 2-methoxy-6-polyprenyl-1,4-benzoquinol methylase: HG535_0A07690.

Modules complete in this genome
- Ubiquinone biosynthesis, eukaryotes, 4-hydroxybenzoate + polyprenyl-PP => ubiquinone (M00128)
